# Alanine, aspartate and glutamate metabolism - Halomicrobium sp. LC1Hm
KEGG pathway hall00250
Organism: Halomicrobium sp. LC1Hm (Prokaryotes > Archaea > Methanobacteriota > Halomicrobium)
Projected from a reference pathway through KEGG orthologs, so not all of it need apply to this organism.
Class: Metabolism > Amino acid metabolism

GABA (gamma-Aminobutyrate) shunt (module M00027, partly present)
Step 1: L-Glutamate => 4-Aminobutanoate. Reaction R00261. No gene is listed for this step.
Step 2: 4-Aminobutanoate <=> Succinate semialdehyde. 4-Aminobutanoate + 2-Oxoglutarate <=> Succinate semialdehyde + L-Glutamate (R01648, EC 2.6.1.19). Catalysed by 4-aminobutyrate aminotransferase: gabT (LC1Hm_1618).
Step 3: Succinate semialdehyde => Succinate. Succinate semialdehyde + NAD+ + H2O <=> Succinate + NADH + H+ (R00713, EC 1.2.1.16). Catalysed by succinate-semialdehyde dehydrogenase / glutarate-semialdehyde dehydrogenase: putA2 (LC1Hm_0548). Alternatively: Succinate semialdehyde + NADP+ + H2O <=> Succinate + NADPH + H+ (R00714, EC 1.2.1.16, 1.2.1.79). Catalysed by succinate-semialdehyde dehydrogenase / glutarate-semialdehyde dehydrogenase: putA2.

Further reactions
- L-Glutamate <=> Ammonia + 2-Oxoglutarate. L-Glutamate + NAD+ + H2O <=> 2-Oxoglutarate + Ammonia + NADH + H+ (R00243, EC 1.4.1.3). Catalysed by glutamate dehydrogenase (NAD(P)+): gdhA (LC1Hm_4157), gdhA (LC1Hm_2453), gdhA2 (LC1Hm_2477).
- L-Glutamate <=> Ammonia + 2-Oxoglutarate. L-Glutamate + NADP+ + H2O <=> 2-Oxoglutarate + Ammonia + NADPH + H+ (R00248, EC 1.4.1.3). Catalysed by glutamate dehydrogenase (NAD(P)+): gdhA, gdhA2.
- L-Glutamate => L-Glutamine. ATP + L-Glutamate + Ammonia <=> ADP + Orthophosphate + L-Glutamine (R00253, EC 6.3.1.2). Catalysed by glutamine synthetase: glnA (LC1Hm_3219).
- L-Glutamine => Ammonia + L-Glutamate. L-Glutamine + H2O <=> L-Glutamate + Ammonia (R00256, EC 3.5.1.2, 6.3.5.5). Catalysed by carbamoyl-phosphate synthase large subunit: carB (LC1Hm_0677); carbamoyl-phosphate synthase small subunit: carA (LC1Hm_0760); phosphoribosylformylglycinamidine synthase subunit PurQ / glutaminase: purQ (LC1Hm_0642).
- L-Glutamine => Carbamoyl phosphate. 2 ATP + L-Glutamine + HCO3- + H2O <=> 2 ADP + Orthophosphate + L-Glutamate + Carbamoyl phosphate (R00575, EC 6.3.5.5). Catalysed by carbamoyl-phosphate synthase large subunit: carB; carbamoyl-phosphate synthase small subunit: carA.
- L-Glutamine => D-Glucosamine 6-phosphate. L-Glutamine + D-Fructose 6-phosphate <=> L-Glutamate + D-Glucosamine 6-phosphate (R00768, EC 2.6.1.16). Catalysed by glutamine---fructose-6-phosphate transaminase (isomerizing): glmS2 (LC1Hm_1369), glmS (LC1Hm_0676).
- L-Glutamine => 5-Phosphoribosylamine. 5-Phosphoribosylamine + Diphosphate + L-Glutamate <=> L-Glutamine + 5-Phospho-alpha-D-ribose 1-diphosphate + H2O (R01072, EC 2.4.2.14). Catalysed by amidophosphoribosyltransferase: purF (LC1Hm_1430).
- Pyruvate => L-Alanine. L-Alanine + NAD+ + H2O <=> Pyruvate + Ammonia + NADH + H+ (R00396, EC 1.4.1.1). Catalysed by alanine dehydrogenase: ala (LC1Hm_0252).
- L-Aspartate <=> Oxaloacetate. L-Aspartate + 2-Oxoglutarate <=> Oxaloacetate + L-Glutamate (R00355, EC 2.6.1.1). Catalysed by aspartate aminotransferase: aspB (LC1Hm_1232), aspB2 (LC1Hm_2168), aspB3 (LC1Hm_2298).
- L-Aspartate => Oxaloacetate. L-Aspartate + H2O + Oxygen <=> Oxaloacetate + Ammonia + Hydrogen peroxide (R00357, EC 1.4.3.16). Catalysed by L-aspartate oxidase: nadB (LC1Hm_0819).
- L-Asparagine => L-Aspartate. L-Asparagine + H2O <=> L-Aspartate + Ammonia (R00485, EC 3.5.1.1). Catalysed by L-asparaginase / beta-aspartyl-peptidase: iaaA (LC1Hm_0806).
- L-Aspartate <=> L-Asparagine. ATP + L-Aspartate + L-Glutamine + H2O <=> AMP + Diphosphate + L-Asparagine + L-Glutamate (R00578, EC 6.3.5.4). Catalysed by asparagine synthase (glutamine-hydrolysing): asnB (LC1Hm_1309).
- L-Aspartate => N6-(1,2-Dicarboxyethyl)-AMP. GTP + IMP + L-Aspartate <=> GDP + Orthophosphate + N6-(1,2-Dicarboxyethyl)-AMP (R01135, EC 6.3.4.4). Catalysed by adenylosuccinate synthase: purA2 (LC1Hm_3201), purA (LC1Hm_1652).
- N6-(1,2-Dicarboxyethyl)-AMP => Fumarate. N6-(1,2-Dicarboxyethyl)-AMP <=> Fumarate + AMP (R01083, EC 4.3.2.2). Catalysed by adenylosuccinate lyase: purB (LC1Hm_2503).
- L-Aspartate => N-Carbamoyl-L-aspartate. Carbamoyl phosphate + L-Aspartate <=> Orthophosphate + N-Carbamoyl-L-aspartate (R01397, EC 2.1.3.2). Catalysed by aspartate carbamoyltransferase catalytic subunit: pyrB (LC1Hm_1517); aspartate carbamoyltransferase regulatory subunit: pyrI (LC1Hm_1516).
- L-Aspartate => N-(L-Arginino)succinate. ATP + L-Citrulline + L-Aspartate <=> AMP + Diphosphate + N-(L-Arginino)succinate (R01954, EC 6.3.4.5). Catalysed by argininosuccinate synthase: argG (LC1Hm_3284).
- N-(L-Arginino)succinate => Fumarate. N-(L-Arginino)succinate <=> Fumarate + L-Arginine (R01086, EC 4.3.2.1). Catalysed by argininosuccinate lyase: argH (LC1Hm_3285).
